L-leucine biosynthesis in Rickettsia sibirica 246

Class: Amino-acid biosynthesis. Proteins placed by automatic annotation (unreviewed entries).

Sub-pathway: L-leucine from 3-methyl-2-oxobutanoate
Step 4 of 4: branched-chain-amino-acid transaminase (EC 2.6.1.42). Genes: ilvE (rsib_orf105, Q7PBV2)
  L-leucine + 2-oxoglutarate = 4-methyl-2-oxopentanoate + L-glutamate [RHEA:18321]
  L-valine + 2-oxoglutarate = 3-methyl-2-oxobutanoate + L-glutamate [RHEA:24813]
  L-isoleucine + 2-oxoglutarate = (S)-3-methyl-2-oxopentanoate + L-glutamate [RHEA:24801]
